L-arginine biosynthesis in Pontivivens insulae

Class: Amino-acid biosynthesis. Proteins placed by automatic annotation (unreviewed entries).

Sub-pathway: N(2)-acetyl-L-ornithine from L-glutamate
Step 1 of 4: amino-acid N-acetyltransferase (EC 2.3.1.1); glutamate N-acetyltransferase (EC 2.3.1.35). Genes: argJ (POI8812_00311, A0A2R8A6Z8)
  L-glutamate + acetyl-CoA = N-acetyl-L-glutamate + CoA + H(+) [RHEA:24292]
  N(2)-acetyl-L-ornithine + L-glutamate = N-acetyl-L-glutamate + L-ornithine [RHEA:15349]
Step 2 of 4: acetylglutamate kinase (EC 2.7.2.8). Genes: argB (POI8812_02792, A0A2R8ADZ3)
  N-acetyl-L-glutamate + ATP = N-acetyl-L-glutamyl 5-phosphate + ADP [RHEA:14629]
Step 3 of 4: N-acetyl-gamma-glutamyl-phosphate reductase (EC 1.2.1.38). Genes: argC (POI8812_02153, A0A2R8ACC2)
  N-acetyl-L-glutamate 5-semialdehyde + phosphate + NADP(+) = N-acetyl-L-glutamyl 5-phosphate + NADPH + H(+) [RHEA:21588]
Step 4 of 4: acetylornithine transaminase (EC 2.6.1.11). Genes: argD (POI8812_03107, A0A2R8AET7)
  N(2)-acetyl-L-ornithine + 2-oxoglutarate = N-acetyl-L-glutamate 5-semialdehyde + L-glutamate [RHEA:18049]

Sub-pathway: carbamoyl phosphate from bicarbonate
Step 1 of 1: carbamoyl-phosphate synthase (glutamine-hydrolyzing) (EC 6.3.5.5). Genes: carA_2 (POI8812_01855, A0A2R8ABE9)
  hydrogencarbonate + L-glutamine + 2 ATP + H2O = carbamoyl phosphate + L-glutamate + 2 ADP + phosphate + 2 H(+) [RHEA:18633]
  L-glutamine + H2O = L-glutamate + NH4(+) [RHEA:15889]
Step 1 of 1: carbamoyl-phosphate synthase (glutamine-hydrolyzing) (EC 6.3.5.5); carbamoyl-phosphate synthase (ammonia) (EC 6.3.4.16). Genes: carB (POI8812_03236, A0A2R8AF81)
  hydrogencarbonate + L-glutamine + 2 ATP + H2O = carbamoyl phosphate + L-glutamate + 2 ADP + phosphate + 2 H(+) [RHEA:18633]
  hydrogencarbonate + NH4(+) + 2 ATP = carbamoyl phosphate + 2 ADP + phosphate + 2 H(+) [RHEA:18029]

Sub-pathway: L-arginine from L-ornithine and carbamoyl phosphate
Step 2 of 3: argininosuccinate synthase (EC 6.3.4.5). Genes: argG (POI8812_01394, A0A2R8AAI0)
  L-citrulline + L-aspartate + ATP = 2-(N(omega)-L-arginino)succinate + AMP + diphosphate + H(+) [RHEA:10932]
Step 3 of 3: argininosuccinate lyase (EC 4.3.2.1). Genes: argH (POI8812_01119, A0A2R8A9C8)
  2-(N(omega)-L-arginino)succinate = fumarate + L-arginine [RHEA:24020]
